# Amino acid metabolism > biosynthesis > glutamate family > histidine > imidazoleglycerol-phosphate synthase

Organism: Lolium perenne
Source: MapMan bin assignment (PLAZA 5.0)

Genes assigned to this bin (1):
- V3.Lp_chr4_0G22970

Identifier: 4.1.1.2.5
Parent bin: Amino acid metabolism > biosynthesis > glutamate family > histidine
